Histidine biosynthesis in Glycocaulis alkaliphilus 6B-8

Genome GCF_004000605.1 (Alphaproteobacteria); 9 of 11 orthologous groups present.

- PrsA, Phosphoribosylpyrophosphate synthetase (COG0462; EC 2.7.6.1): X907_RS02170 (WP_127565420.1, 310 aa)
  D-ribose 5-phosphate + ATP = 5-phospho-alpha-D-ribose 1-diphosphate + AMP + H(+)
- HisG, ATP phosphoribosyltransferase (COG0040; EC 2.4.2.17): X907_RS06510 (WP_127566398.1, 294 aa)
  1-(5-phospho-beta-D-ribosyl)-ATP + diphosphate = 5-phospho-alpha-D-ribose 1-diphosphate + ATP
- HisI2, Phosphoribosyl-ATP pyrophosphohydrolase (COG0140; EC 3.6.1.31): X907_RS06540 (WP_127566407.1, 209 aa)
  1-(5-phospho-beta-D-ribosyl)-ATP + H2O = 1-(5-phospho-beta-D-ribosyl)-5'-AMP + diphosphate + H(+)
- HisI1, Phosphoribosyl-AMP cyclohydrolase (COG0139; EC 3.5.4.19): X907_RS06540 (WP_127566407.1, 209 aa)
  1-(5-phospho-beta-D-ribosyl)-5'-AMP + H2O = 1-(5-phospho-beta-D-ribosyl)-5-[(5-phospho-beta-D-ribosylamino)methylideneamino]imidazole-4-carboxamide
- HisA, Phosphoribosylformimino-5-aminoimidazole carboxamide ribonucleotide (ProFAR) isomerase (COG0106; EC 5.3.1.16): X907_RS06530 (WP_127566404.1, 240 aa)
  1-(5-phospho-beta-D-ribosyl)-5-[(5-phospho-beta-D-ribosylamino)methylideneamino]imidazole-4-carboxamide = 5-[(5-phospho-1-deoxy-D-ribulos-1-ylimino)methylamino]-1-(5-phospho-beta-D-ribosyl)imidazole-4-carboxamide
- HisF, Imidazole glycerol-phosphate, synthase subunit (COG0107; EC 4.3.2.10): X907_RS06535 (WP_127566405.1, 255 aa)
  5-[(5-phospho-1-deoxy-D-ribulos-1-ylimino)methylamino]-1-(5-phospho-beta-D-ribosyl)imidazole-4-carboxamide + L-glutamine = D-erythro-1-(imidazol-4-yl)glycerol 3-phosphate + 5-amino-1-(5-phospho-beta-D-ribosyl)imidazole-4-carboxamide + L-glutamate + H(+)
- HisH, Imidazole glycerol-phosphate synthase, glutamine amidotransferase subunit (COG0118; EC 4.3.2.10): X907_RS06525 (WP_127566402.1, 202 aa)
  5-[(5-phospho-1-deoxy-D-ribulos-1-ylimino)methylamino]-1-(5-phospho-beta-D-ribosyl)imidazole-4-carboxamide + L-glutamine = D-erythro-1-(imidazol-4-yl)glycerol 3-phosphate + 5-amino-1-(5-phospho-beta-D-ribosyl)imidazole-4-carboxamide + L-glutamate + H(+)
- HisB2, Imidazole glycerol-phosphate dehydratase (COG0131; EC 4.2.1.19): X907_RS06520 (WP_233352558.1, 402 aa)
  D-erythro-1-(imidazol-4-yl)glycerol 3-phosphate = 3-(imidazol-4-yl)-2-oxopropyl phosphate + H2O
- HisD, Histidinol dehydrogenase (COG0141; EC 1.1.1.23): X907_RS06515 (WP_127566400.1, 437 aa)
  L-histidinol + 2 NAD(+) + H2O = L-histidine + 2 NADH + 3 H(+)
Not found in this genome: HisB1/GmhB (COG0241), HIS2 (COG1387)
